Organism: Clostridium estertheticum. Proteins placed by automatic annotation (unreviewed entries).

Member: glucose-1-phosphate adenylyltransferase (EC 2.7.7.27). Genes: glgC (A7L45_12425, A0A1J0GHL9), glgC (A7L45_18965, A0A1J0GL44)
  alpha-D-glucose 1-phosphate + ATP + H(+) = ADP-alpha-D-glucose + diphosphate [RHEA:12120]
Member: starch synthase (EC 2.4.1.21). Genes: glgA (A7L45_18955, A0A1J0GKY1)
  [(1->4)-alpha-D-glucosyl](n) + ADP-alpha-D-glucose = [(1->4)-alpha-D-glucosyl](n+1) + ADP + H(+) [RHEA:18189]

Pathway: glycogen biosynthesis (glycan biosynthesis) in Clostridium estertheticum.
